Serine biosynthesis in Tsukamurella paurometabola DSM 20162

Genome GCF_000092225.1 (Actinomycetota); 4 of 4 orthologous groups present.

- SerA, Phosphoglycerate dehydrogenase (COG0111; EC 1.1.1.95): TPAU_RS00955 (WP_013124898.1, 305 aa), TPAU_RS04835 (WP_013125643.1, 308 aa), TPAU_RS07745 (WP_013126197.1, 295 aa), TPAU_RS14305 (WP_013127468.1, 528 aa)
- SerC, Phosphoserine aminotransferase (COG1932; EC 2.6.1.52): TPAU_RS04190 (WP_013125523.1, 374 aa)
- SerB, Phosphoserine phosphatase (COG0560; EC 3.1.3.3): TPAU_RS03265 (WP_013125343.1, 295 aa), TPAU_RS14720 (WP_245537930.1, 419 aa), TPAU_RS19530 (WP_049826020.1, 273 aa)
- GlyA, Glycine/serine hydroxymethyltransferase (COG0112; EC 2.1.2.1): TPAU_RS15650 (WP_013127724.1, 432 aa)
